ZC3H12A: predicted functional interactions
Reactome functional interaction network. Organism: Homo sapiens.

ZC3H12A has a predicted functional interaction (classifier score) with IKBKG (0.91), NFKBIZ (0.88), TRAF6 (0.91), ZC3H12D (0.92).